Transport, Outer Membrane in Mycobacterium interjectum type strain ATCC 51457
Subsystem of EMBL GEMs Mycobacterium interjectum type strain ATCC 51457, a genome-scale metabolic model of Mycobacterium interjectum type strain ATCC 51457. It holds 13 reactions and 2 genes.
The model file names no subsystems; reactions are grouped by the subsystem or pathway that their identifiers have in BiGG, VMH, KEGG or MetaCyc, so a group may be only a fragment of its pathway.

1. Ketogluconate transport via diffusion  extracellular to periplasm (2DHGLCNtex)
   2-Dehydro-D-gluconate [extracellular space] <-> 2-Dehydro-D-gluconate [periplasm]

2. Benzoate transport via diffusion (extracellular to periplasm) (BZtex)
   Benzoate [extracellular space] <-> Benzoate [periplasm]
   Genes: WP_096866190.1

3. Fatty acid (dodecanoate) transport via facilitated irreversible diffusion (extracellular to periplasm) (DDCAtexi)
   Dodecanoate (n-C12:0) [extracellular space] -> Dodecanoate (n-C12:0) [periplasm]

4. Fe-enterobactin transport via ton system (extracellular) (FEENTERtonex)
   Fe-enterobactin [extracellular space] + H+ [periplasm] -> H+ [cytosol] + Fe-enterobactin [periplasm]

5. Guanine transport via diffusion (extracellular to periplasm) (GUAtex)
   Guanine [extracellular space] <-> Guanine [periplasm]
   Genes: WP_096866190.1

6. Hexadecenoate transport via facilitated irreversible diffusion (extracellular to periplasm) (HDCEAtexi)
   Hexadecenoate (n-C16:1) [extracellular space] -> Hexadecenoate (n-C16:1) [periplasm]

7. 4-hydroxyphenylacetate transport via diffusion (extracellular to periplasm) (HPAtex)
   4-Hydroxyphenylacetate [extracellular space] <-> 4-Hydroxyphenylacetate [periplasm]
   Genes: WP_096866123.1

8. Octadecenoate (n-C18:1) transport via facilitated irreversible diffusion (extracellular to periplasm) (OCDCEAtexi)
   Octadecenoate (n-C18:1) [extracellular space] -> Octadecenoate (n-C18:1) [periplasm]

9. Oxalate:Formate antiporter (extracellular to periplasm) (OXFOtex)
   Oxalate [extracellular space] <-> Oxalate [periplasm]
   Genes: WP_096866190.1

10. Protoheme transport irreversible out via diffusion (periplasm to extracellular) (PHEMEtiex)
   Protoheme [periplasm] -> Protoheme [extracellular space]

11. Toluene  outer membrane porin transport (TOLtex)
   Toluene [extracellular space] <-> Toluene [periplasm]
   Genes: WP_096866190.1

12. Tetradecanoate transport via facilitated irreversible diffusion (extracellular to periplasm) (TTDCAtexi)
   Tetradecanoate (n-C14:0) [extracellular space] -> Tetradecanoate (n-C14:0) [periplasm]

13. Tetradecenoate transport via facilitated irreversible diffusion (extracellular to periplasm) (TTDCEAtexi)
   Tetradecenoate (n-C14:1) [extracellular space] -> Tetradecenoate (n-C14:1) [periplasm]